FMN biosynthesis in Ectothiorhodospira mobilis

Class: Cofactor biosynthesis. Proteins placed by automatic annotation (unreviewed entries).

Sub-pathway: FMN from riboflavin (ATP route)
Step 1 of 1: riboflavin kinase (EC 2.7.1.26); FAD synthase (EC 2.7.7.2). Genes: SAMN05421721_1161 (A0A1I4SEC8)
  riboflavin + ATP = FMN + ADP + H(+) [RHEA:14357]
  FMN + ATP + H(+) = FAD + diphosphate [RHEA:17237]
